Organism: Brassica oleracea
Source: PlantRegMap

Genes with the motif in their promoter (590):
LOC106324253, LOC106294887, LOC106293016, LOC106293801, LOC106342033, LOC106341474, LOC106315091, LOC106342536, LOC106312300, LOC106323431, LOC106294140, TRNAL-AAG, LOC106320303, LOC106317743, LOC106332640, LOC106304190, LOC106339034, LOC106305992, LOC106327479, LOC106326467, LOC106292379, LOC106319139, LOC106323831, LOC106294977, LOC106329063,
LOC106300213, LOC106322697, LOC106307521, LOC106313060, LOC106293489, LOC106319077, LOC106320407, LOC106309345, LOC106304815, LOC106306120, LOC106322796, LOC106312290, LOC106297869, LOC106315608, LOC106312160, LOC106316351, TRNAY-GUA, LOC106338869, LOC106312011, LOC106335397, LOC106319573, LOC106312590, LOC106307325, LOC106324830, LOC106334080,
LOC106304160, LOC106303648, LOC106329448, LOC106336042, LOC106341999, LOC106342566, LOC106323910, LOC106330943, LOC106323122, LOC106296467, TRNAL-CAA, LOC106292793, LOC106334106, LOC106320563, LOC106317852, LOC106341657, LOC106328171, LOC106308369, LOC106310233, LOC106312301, LOC106311016, LOC106324298, LOC106339955, LOC106312612, LOC106309082,
LOC106309267, LOC106312169, LOC106325068, LOC106325542, LOC106321068, LOC106296969, LOC106329135, LOC106314710, LOC106313162, LOC106312185, LOC106298745, LOC106318643, LOC106319737, LOC106315683, LOC106301154, LOC106295053, LOC106333146, LOC106297563, LOC106298360, LOC106307189, LOC106330652, LOC106325872, LOC106325740, LOC106319292, LOC106320250,
LOC106343622, LOC106344216, LOC106302455, LOC106325254, LOC106309869, LOC106317782, LOC106296587, LOC106295889, LOC106339024, LOC106297149, LOC106327283, LOC106338508, LOC106322660, LOC106315451, LOC106298409, LOC106309622, LOC106307582, LOC106307279, LOC106341761, LOC106294640, LOC106292456, LOC106331134, LOC106302241, LOC106306700, LOC106316163,
LOC106325391, LOC106307410, LOC106305975, LOC106325735, LOC106297208, LOC106312998, LOC106326378, LOC106345071, LOC106317798, LOC106333713, LOC106301927, LOC106341710, LOC106327480, LOC106328027, LOC106293163, LOC106293362, LOC106339787, LOC106313822, LOC106318596, LOC106334619, LOC106300310, LOC106292513, LOC106315075, LOC106311850, LOC106300059,
LOC106296931, LOC106323826, LOC106310035, LOC106302220, LOC106344949, LOC106320709, LOC106338177, LOC106339613, LOC106315670, LOC106301807, LOC106340917, LOC106344225, LOC106323229, LOC106312465, LOC106342950, LOC106324961, LOC106311113, LOC106324953, LOC106330133, LOC106296750, LOC106335861, LOC106337473, LOC106335210, LOC106293454, LOC106309680,
LOC106298546, LOC106295717, LOC106312349, LOC106325261, TRNAF-GAA, LOC106335598, TRNAM-CAU, LOC106297656, LOC106337141, LOC106308416, LOC106344472, LOC106344025, LOC106302848, LOC106310070, LOC106315798, LOC106313219, LOC106304734, LOC106306827, LOC106323467, LOC106301359, LOC106298856, LOC106325552, LOC106295196, LOC106340629, LOC106315711,
LOC106307856, LOC106332949, LOC106305194, LOC106320160, LOC106321224, LOC106292374, LOC106315214, LOC106344780, LOC106341263, LOC106343799, LOC106292964, LOC106308348, LOC106309452, LOC106328809, LOC106298235, LOC106318540, LOC106298720, LOC106332953, LOC106304371, LOC106305049, LOC106310856, LOC106327988, LOC106304868, LOC106341569, LOC106324617,
LOC106317072, LOC106334099, LOC106310503, LOC106318794, LOC106312146, LOC106341096, LOC106339316, LOC106341896, LOC106296600, LOC106316810, LOC106310089, LOC106316284, LOC106298343, LOC106295037, LOC106334134, LOC106310501, LOC106304563, LOC106300432, LOC106325438, LOC106335726, LOC106317976, LOC106332916, LOC106337246, LOC106315123, LOC106303707,
LOC106322863, LOC106329172, LOC106344182, LOC106295692, LOC106342207, LOC106309139, LOC106305296, LOC106304900, LOC106320208, LOC106309892, LOC106303549, LOC106320154, LOC106293822, LOC106328375, LOC106312811, LOC106337408, LOC106334351, LOC106341292, LOC106335059, LOC106305730, LOC106315154, LOC106319051, LOC106298579, LOC106304736, LOC106308467,
LOC106311629, LOC106304970, LOC106311704, LOC106294556, LOC106343461, LOC106292263, LOC106306873, LOC106306806, LOC106317805, LOC106318963, LOC106324153, LOC106335886, LOC106293439, LOC106313076, LOC106325771, LOC106310750, LOC106339307, LOC106344024, LOC106324754, LOC106343355, LOC106297185, LOC106327367, LOC106316387, LOC106338923, LOC106305939,
LOC106337906, LOC106317623, LOC106331395, LOC106333283, LOC106334806, LOC106292466, LOC106328732, LOC106325643, LOC106317635, LOC106322728, LOC106340568, LOC106308240, LOC106305961, LOC106330535, LOC106344314, LOC106307081, LOC106303554, LOC106316046, LOC106335737, LOC106333925, LOC106319054, LOC106338180, LOC106331433, LOC106338502, LOC106298291,
LOC106332771, LOC106309924, LOC106304697, LOC106292279, LOC106311238, LOC106332664, LOC106304915, LOC106345027, LOC106329400, LOC106329553, LOC106297891, LOC106309777, LOC106313390, LOC106313835, LOC106294214, LOC106316936, LOC106332912, TRNAS-GCU, LOC106327910, LOC106339124, LOC106306262, LOC106336157, LOC106307957, LOC106317673, LOC106343188,
LOC106311234, LOC106306046, LOC106293671, LOC106338181, LOC106342281, LOC106339238, LOC106336418, LOC106318340, LOC106315937, LOC106312539, LOC106307312, LOC106340996, LOC106303251, LOC106299702, LOC106302290, LOC106321837, LOC106322748, LOC106302712, LOC106306984, LOC106318390, LOC106343580, LOC106327339, LOC106325088, LOC106315344, LOC106328473,
LOC106296636, LOC106303016, LOC106314066, LOC106337464, LOC106342010, LOC106342836, LOC106337174, LOC106342715, LOC106330216, LOC106297752, LOC106304714, LOC106300384, LOC106333105, LOC106323360, LOC106339217, LOC106339801, LOC106315442, LOC106333344, LOC106304855, LOC106318435, LOC106294832, LOC106308418, LOC106324176, LOC106324395, LOC106343341,
LOC106344429, LOC106334801, LOC106307176, LOC106332688, LOC106319684, LOC106306463, LOC106311005, LOC106318530, LOC106340935, LOC106308744, LOC106319277, LOC106305478, LOC106326113, LOC106325112, LOC106327786, LOC106340819, LOC106308049, LOC106297714, LOC106342974, LOC106307359, LOC106341872, LOC106329233, LOC106293598, LOC106344207, LOC106298322,
LOC106296607, LOC106313181, LOC106318276, LOC106293221, LOC106332966, LOC106322406, LOC106327224, LOC106296662, LOC106295045, LOC106337565, LOC106296508, LOC106328711, LOC106311002, LOC106312426, LOC106335642, LOC106340357, LOC106322682, LOC106302223, LOC106301063, LOC106315848, LOC106326196, LOC106299689, LOC106310949, LOC106342069, LOC106342438,
LOC106332882, LOC106342229, LOC106301187, LOC106302447, LOC106311480, LOC106299049, LOC106310868, LOC106335116, LOC106319770, LOC106329234, LOC106309702, LOC106300051, LOC106302063, LOC106320646, LOC106317859, LOC106318851, LOC106334731, LOC106339607, LOC106329452, LOC106343055, LOC106320659, LOC106339389, LOC106332185, LOC106309846, LOC106337346,
LOC106332712, LOC106320954, LOC106313406, LOC106339586, LOC106296399, LOC106316718, LOC106320971, LOC106327680, LOC106310090, LOC106304591, LOC106319023, LOC106337958, LOC106319784, LOC106302748, LOC106339114, LOC106306241, LOC106319275, LOC106314541, LOC106311275, LOC106307899, LOC106316657, LOC106315855, LOC106337547, LOC106295387, LOC106303619,
LOC106343567, LOC106342158, LOC106313844, LOC106328289, LOC106329323, LOC106319005, LOC106327294, LOC106312628, LOC106296258, LOC106340183, LOC106307266, LOC106309896, LOC106332458, LOC106345000, LOC106336555, LOC106298992, LOC106315535, LOC106310424, LOC106296178, LOC106302265, LOC106311764, LOC106319331, LOC106326502, LOC106314136, LOC106328067,
LOC106319223, LOC106334393, LOC106296512, LOC106332799, LOC106322542, LOC106296910, LOC106328391, LOC106294148, LOC106299122, LOC106316684, LOC106316984, LOC106314010, LOC106293227, LOC106338465, LOC106296694, LOC106317039, LOC106296606, LOC106323424, LOC106320972, LOC106328927, LOC106306289, LOC106324959, LOC106292297, LOC106320730, LOC106324700,
LOC106308914, LOC106310521, LOC106331740, LOC106340187, LOC106332433, LOC106320896, LOC106310615, LOC106295294, LOC106301613, LOC106341279, LOC106300367, TRNAK-UUU, LOC106342369, LOC106333141, LOC106316135, LOC106293298, LOC106294510, LOC106306577, LOC106317189, LOC106326910, LOC106328336, LOC106321079, LOC106332647, LOC106318281, LOC106312607,
LOC106337301, LOC106335962, LOC106302110, LOC106314649, LOC106343190, LOC106332374, LOC106299951, LOC106344592, LOC106316805, LOC106334238, LOC106316798, LOC106313906, LOC106306322, LOC106337977, LOC106341899

Regulon: LOC106322738 targets
